Nutrient uptake > metal homeostasis > iron > iron storage > iron transporter (VIT)
Zoysia japonica ssp. nagirizaki, MapMan bin assignment (PLAZA 5.0)

Identifier: 25.4.2.4.3
Parent bin: Nutrient uptake > metal homeostasis > iron > iron storage

Genes assigned to this bin (3):
- Zjn_sc00018.1.g06670.1.sm.mkhc
- Zjn_sc00039.1.g04060.1.am.mkhc
- Zjn_sc00194.1.g00410.1.am.mk
